S-adenosyl-L-methionine biosynthesis in Plasmodium vinckei petteri

Class: Amino-acid biosynthesis. Proteins placed by automatic annotation (unreviewed entries).

Sub-pathway: S-adenosyl-L-methionine from L-methionine
Step 1 of 1: methionine adenosyltransferase (EC 2.5.1.6). Genes: PVPCR_0802260 (W7AJV3)
  L-methionine + ATP + H2O = S-adenosyl-L-methionine + phosphate + diphosphate [RHEA:21080]
